Benzoate degradation - Helicobacter winghamensis
KEGG pathway hwi00362
Organism: Helicobacter winghamensis (Prokaryotes > Bacteria > Campylobacterota > Helicobacter)
Projected from a reference pathway through KEGG orthologs, so not all of it need apply to this organism.
Class: Metabolism > Xenobiotics biodegradation and metabolism

Reactions:
- 2-Carboxy-2,5-dihydro-5-oxofuran-2-acetate <=> 2-Oxo-2,3-dihydrofuran-5-acetate. 2-Carboxy-2,5-dihydro-5-oxofuran-2-acetate <=> 2-Oxo-2,3-dihydrofuran-5-acetate + CO2 (R03470, EC 4.1.1.44). Catalysed by 4-carboxymuconolactone decarboxylase: A0Z60_03240.
